Organism: Gigaspora margarita. Proteins placed by automatic annotation (unreviewed entries).

Sub-pathway: protoheme from protoporphyrin-IX
Step 1 of 1: protoporphyrin ferrochelatase (EC 4.98.1.1). Genes: F8M41_015629 (A0A8H3WW27)
  heme b + 2 H(+) = protoporphyrin IX + Fe(2+) [RHEA:22584]

Pathway: protoheme biosynthesis (porphyrin-containing compound metabolism) in Gigaspora margarita.
